Protein modification > S-glutathionylation and deglutathionylation > glutaredoxin
Galdieria sulphuraria, MapMan bin assignment (Mercator4 X4, Ensembl Plants 39)

Identifier: 18.12.2
Parent bin: Protein modification > S-glutathionylation and deglutathionylation

Genes assigned to this bin (3):
- Gasu_10930 (glutaredoxin)
- Gasu_09200 (adenylylsulfate (APS) reductase, thioredoxin-independent)
- Gasu_07540 (glutaredoxin 3)
